Alpha-ribazole biosynthesis in Aquabacter spiritensis

Class: Nucleoside biosynthesis. Proteins placed by automatic annotation (unreviewed entries).

Sub-pathway: alpha-ribazole from 5,6-dimethylbenzimidazole
Step 1 of 2: nicotinate-nucleotide--dimethylbenzimidazole phosphoribosyltransferase (EC 2.4.2.21). Genes: cobT (EDC64_114113, A0A4R3LPE8)
  5,6-dimethylbenzimidazole + nicotinate beta-D-ribonucleotide = alpha-ribazole 5'-phosphate + nicotinate + H(+) [RHEA:11196]
